Organism: Durio zibethinus
Source: MapMan bin assignment (PLAZA 5.0)

Genes assigned to this bin (2):
- Duzib084G1180
- Duzib068G1346

MapMan bin: Redox homeostasis > glutathione-based redox regulation > glutathione S-transferase activities > class theta glutathione S-transferase
Identifier: 10.3.3.2
Parent bin: Redox homeostasis > glutathione-based redox regulation > glutathione S-transferase activities
